# Protein modification > glycosylation > N-linked glycosylation > paucimannosidic N-glycan formation

Organism: Secale cereale
Source: MapMan bin assignment (PLAZA 5.0)

Protein modification > glycosylation > N-linked glycosylation > paucimannosidic N-glycan formation > beta-N-acetylhexosaminidase (HEXO) (5):
- GWHGASIY038195
- GWHGASIY017018
- GWHGASIY003416
- GWHGASIY000468
- GWHGASIY007629

Identifier: 18.1.1.7
Parent bin: Protein modification > glycosylation > N-linked glycosylation
Child terms with annotated genes: Protein modification > glycosylation > N-linked glycosylation > paucimannosidic N-glycan formation > beta-N-acetylhexosaminidase (HEXO) (5)
